EMBL GEMs Lactobacillus silagei JCM 19001 IWT126: Butanoate metabolism
Organism: Lactobacillus silagei JCM 19001 IWT126
6 reactions and 3 genes.
The model file names no subsystems; reactions are grouped by the subsystem or pathway that their identifiers have in BiGG, VMH, KEGG or MetaCyc, so a group may be only a fragment of its pathway.

1. R R  butanediol dehydrogenase, EC 1.1.1.4
   NAD+ + R R 2 3 Butanediol <=> H+ + NADH + R Acetoin  (cytosol)
   Genes: WP_089136817.1

2. Acetoin dehydrogenase, EC 1.1.1.303
   NAD+ + R Acetoin => H+ + NADH + Diacetyl  (cytosol)
   Genes: WP_089137278.1

3. Acetoin dehydrogenase
   NADP+ + R Acetoin => H+ + NADPH + Diacetyl  (cytosol)
   Genes: WP_089137278.1

4. Butyrate kinase, EC 2.7.2.7
   ATP + Butyrate (n-C4:0) => ADP + Butanoyl phosphate  (cytosol)

5. Phosphate butyryltransferase, EC 2.3.1.19
   Butanoyl-CoA + Phosphate <=> CoA + Butanoyl phosphate  (cytosol)
   Genes: WP_054654128.1

6. HCO3 equilibration reaction, EC 4.2.1.1
   CO2 + H2O <=> H+ + Bicarbonate  (cytosol)
   Genes: none (spontaneous)